ABC transporters - Singulisphaera acidiphila
KEGG pathway saci02010
Organism: Singulisphaera acidiphila (Prokaryotes > Bacteria > Planctomycetota > Singulisphaera)
The steps and any description are KEGG's general ones. This genome's genes are matched to them by orthology.
Class: Environmental Information Processing > Membrane transport

The ATP-binding cassette (ABC) transporters form one of the largest known protein families, and are widespread in bacteria, archaea, and eukaryotes. They couple ATP hydrolysis to active transport of a wide variety of substrates such as ions, sugars, lipids, sterols, peptides, proteins, and drugs. The structure of a prokaryotic ABC transporter usually consists of three components; typically two integral membrane proteins each having six transmembrane segments, two peripheral proteins that bind and hydrolyze ATP, and a periplasmic (or lipoprotein) substrate-binding protein. Many of the genes for the three components form operons as in fact observed in many bacterial and archaeal genomes. On the other hand, in a typical eukaryotic ABC transporter, the membrane spanning protein and the ATP-binding protein are fused, forming a multi-domain protein with the membrane-spanning domain (MSD) and the nucleotide-binding domain (NBD).

[Interactions and regulation (reference wiring, genes placed by orthology)]
- Sulfate/Thiosulfate is linked to the complex of Sinac_0628 [cysA] + Sinac_0629 [cysW] + Sinac_0630 [cysU] (relation type not given).
- Orthophosphate is linked to the complex of Sinac_5404 [pstB] + Sinac_5405 [pstA] + Sinac_5406 [pstC] + Sinac_5407 [pstS] (relation type not given).
- Lipopolysaccharide is linked to the complex of Sinac_2453 [wzt]/Sinac_2267 [wzt] + Sinac_2461 [wzm] (relation type not given).
- Alkanesulfonate is linked to the complex of Sinac_6713 [ssuB] + Sinac_6714 [ssuC] + Sinac_6715 [ssuA] (relation type not given).
- Sodium cation is linked to the complex of Sinac_6078 [natA] + Sinac_6077 [natB] (relation type not given).
- Fe3+ is linked to the complex of Sinac_2071 [afuC] + Sinac_2072 [afuB]/Sinac_1918 [afuB] + Sinac_4929 [afuA]/Sinac_2073 [afuA] (relation type not given).
- Molybdate is linked to the complex of Sinac_1061 [modC] + Sinac_1062 [modB] + Sinac_1063 [modA] (relation type not given).
- Lipoprotein is linked to the complex of Sinac_5021 [lolD] + Sinac_5022 [lolC_E_F] (relation type not given).
- Lipopolysaccharide is linked to the complex of Sinac_1883 [lptB] + Sinac_2240 [lptG] + Sinac_2241 [lptF] (relation type not given).
- Maltose/Maltodextrin is linked to Sinac_3305 [msmX] (relation type not given).
- Betaine/Choline/L-Proline is linked to the complex of Sinac_3019 [opuA] + Sinac_3018 [opuC] (relation type not given).
- Galactose oligosaccharide/Cyclomaltodextrin/Maltodextrin is linked to Sinac_3305 [msmX] (relation type not given).
- Melibiose/Raffinose/Isomaltotriose is linked to Sinac_3305 [msmX] (relation type not given).
- Mannitol/D-Sorbitol is linked to Sinac_3305 [msmX] (relation type not given).
- Sucrose/Maltose/alpha,alpha-Trehalose is linked to Sinac_3305 [msmX] (relation type not given).
- Cellobiose is linked to Sinac_3305 [msmX] (relation type not given).
- alpha-1,5-L-Arabinobiose/alpha-1,5-L-Arabinotriose/alpha-1,5-L-Arabinotetraose is linked to Sinac_3305 [msmX] (relation type not given).
- Chitobiose is linked to Sinac_3305 [msmX] (relation type not given).
- Phospholipid is linked to the complex of Sinac_1532 [mlaF] + Sinac_1142 [mlaE]/Sinac_1531 [mlaE]/Sinac_1322 [mlaE] + Sinac_1141 [mlaD]/Sinac_1533 [mlaD]/Sinac_1321 [mlaD] (relation type not given).
- D-Glucose/D-Mannose is linked to Sinac_3305 [msmX] (relation type not given).
- AI-2/D-Ribose/D-Xylose is linked to the complex of Sinac_0731 [rbsA]/Sinac_2682 [rbsA] + Sinac_2681 [rbsC]/Sinac_5141 [rbsC] + Sinac_2683 [rbsB]/Sinac_5140 [rbsB] (relation type not given).
- Cobalt ion is linked to the complex of Sinac_0845 [cbiQ] + Sinac_0846 [cbiM] + Sinac_0844 [cbiO] (relation type not given).
- Nickel is linked to the complex of Sinac_0845 [cbiQ] + Sinac_0846 [cbiM] + Sinac_0844 [cbiO] (relation type not given).
- D-Rhamnose is linked to the complex of Sinac_6993 [rhaT] + Sinac_6995 [rhaS] + Sinac_6994 [rhaP] (relation type not given).

[Genes]
- Sinac_0631: sulfate/thiosulfate-binding protein [K23163]
- Sinac_0630: sulfate ABC transporter, permease protein CysT [K02046]
- Sinac_0629: sulfate ABC transporter, permease protein [K02047]
- Sinac_0628: sulfate ABC transporter, ATP-binding protein [K02045; EC 7.3.2.3]
- Sinac_6715: ABC transporter, substrate-binding protein, aliphatic sulfonates family [K15553]
- Sinac_6714: ABC-type nitrate/sulfonate/bicarbonate transport system, permease component [K15554]
- Sinac_6713: ABC-type nitrate/sulfonate/bicarbonate transport system, ATPase component [K15555; EC 7.6.2.14]
- Sinac_1063: molybdenum ABC transporter, periplasmic molybdate-binding protein [K02020]
- Sinac_1062: molybdate ABC transporter, permease protein [K02018]
- Sinac_1061: ABC-type molybdate transport system, ATPase component [K02017; EC 7.3.2.5]
- Sinac_4929: ABC-type Fe3+ transport system, periplasmic component [K02012]
- Sinac_2073: ABC-type Fe3+ transport system, periplasmic component [K02012]
- Sinac_2072: ABC-type Fe3+ transport system, permease component [K02011]
- Sinac_1918: ABC-type Fe3+ transport system, permease component [K02011]
- Sinac_2071: ABC-type spermidine/putrescine transport system, ATPase component [K02010; EC 7.2.2.7]
- Sinac_3018: periplasmic glycine betaine/choline-binding (lipo)protein of an ABC-type transport system (osmoprotectant binding protein) [K05845, K05846]
- Sinac_3019: ABC-type proline/glycine betaine transport system, ATPase component [K05847; EC 7.6.2.9]
- Sinac_3305: ATPase component of ABC-type sugar transporter [K10112; EC 7.5.2.-]
- Sinac_1141: ABC-type transport system involved in resistance to organic solvents, periplasmic component [K02067]
- Sinac_1533: ABC-type transport system involved in resistance to organic solvents, periplasmic component [K02067]
- Sinac_1321: ABC-type transport system involved in resistance to organic solvents, periplasmic component [K02067]
- Sinac_1142: ABC-type transport system involved in resistance to organic solvents, permease component [K02066]
- Sinac_1531: conserved hypothetical integral membrane protein [K02066]
- Sinac_1322: ABC-type transport system involved in resistance to organic solvents, permease component [K02066]
- Sinac_1532: ABC-type transport system involved in resistance to organic solvents, ATPase component [K02065]
- Sinac_2683: ABC-type sugar transport system, periplasmic component [K10439]
- Sinac_5140: ABC-type sugar transport system, periplasmic component [K10439]
- Sinac_2681: permease component of ribose/xylose/arabinose/galactoside ABC-type transporters [K10440]
- Sinac_5141: permease component of ribose/xylose/arabinose/galactoside ABC-type transporters [K10440]
- Sinac_0731: ABC-type sugar transport system, ATPase component [K10441; EC 7.5.2.7]
- Sinac_2682: ABC-type sugar transport system, ATPase component [K10441; EC 7.5.2.7]
- Sinac_6643: ABC-type ribose transport system, auxiliary component [K06726; EC 5.4.99.62]
- Sinac_6995: permease component of ribose/xylose/arabinose/galactoside ABC-type transporters [K10559, K10561]
- Sinac_6994: permease component of ribose/xylose/arabinose/galactoside ABC-type transporters [K10560]
- Sinac_6993: ABC-type sugar transport system, ATPase component [K10562; EC 7.5.2.-]
- Sinac_5407: phosphate binding protein [K02040]
- Sinac_5406: phosphate ABC transporter, permease protein PstC [K02037]
- Sinac_5405: phosphate ABC transporter, permease protein PstA [K02038]
- Sinac_5404: phosphate ABC transporter, ATP-binding protein [K02036; EC 7.3.2.1]
- Sinac_0846: ABC-type Co2+ transport system, permease component [K02007]
- Sinac_0845: ABC-type cobalt transport system, permease component CbiQ [K02008]
- Sinac_0844: ABC-type cobalt transport system, ATPase component [K02006]
- Sinac_2461: ABC-type polysaccharide/polyol phosphate export systems, permease component [K09690]
- Sinac_2453: ABC-type polysaccharide/polyol phosphate transport system, ATPase component [K09691; EC 7.5.2.14]
- Sinac_2267: ABC-type polysaccharide/polyol phosphate transport system, ATPase component [K09691; EC 7.5.2.14]
- Sinac_6077: ABC-type Na+ efflux pump, permease component [K09696]
- Sinac_6078: ABC-type Na+ transport system, ATPase component [K09697; EC 7.2.2.4]
- Sinac_5022: ABC-type transport system, involved in lipoprotein release, permease component [K09808]
- Sinac_5021: ABC-type antimicrobial peptide transport system, ATPase component [K09810; EC 7.6.2.-]
- Sinac_2241: putative permease [K07091]
- Sinac_2240: putative permease [K11720]
- Sinac_1883: ABC-type (unclassified) transport system, ATPase component [K06861; EC 7.5.2.5]
- Sinac_2921: ABC-type multidrug transport system, ATPase and permease component [K11085; EC 7.5.2.6]
- Sinac_7059: ABC-type antimicrobial peptide transport system, ATPase component [K05685; EC 7.6.2.-]
- Sinac_7057: cyclic peptide transporter [K06160]
